LPS lipid A biosynthesis in Alteribacter lacisalsi

Class: Bacterial outer membrane biogenesis. Proteins placed by automatic annotation (unreviewed entries).

Member: glucosamine-1-phosphate N-acetyltransferase (EC 2.3.1.157); UDP-N-acetylglucosamine diphosphorylase (EC 2.7.7.23). Genes: glmU (CR205_19650, A0A2W0HES3)
  alpha-D-glucosamine 1-phosphate + acetyl-CoA = N-acetyl-alpha-D-glucosamine 1-phosphate + CoA + H(+) [RHEA:13725]
  N-acetyl-alpha-D-glucosamine 1-phosphate + UTP + H(+) = UDP-N-acetyl-alpha-D-glucosamine + diphosphate [RHEA:13509]
